One subsystem of AGORA2 Paeniclostridium sordellii UMC1, a genome-scale metabolic model of Paeniclostridium sordellii UMC1, version 2.01: 22 reactions and 16 genes.
Reactions are grouped by the subsystem they have in other AGORA2 strains.

reaction | equation | compartment | EC | gene rule | PMID
Carbamoyl-Phosphate Synthase (Glutamine-Hydrolysing) | 2 ATP + L-glutamine + H2O + Bicarbonate => 2 ADP + Carbamoyl phosphate + L-glutamate + 2 H+ + phosphate | cytoplasm | 6.3.5.5 | Paeniclostridium_sordellii_UMC1__.RAST.CDS.185 and Paeniclostridium_sordellii_UMC1__.RAST.CDS.184 | -
aspartate carbamoyltransferase | L-aspartate + Carbamoyl phosphate => N-Carbamoyl-L-aspartate + H+ + phosphate | cytoplasm | 2.1.3.2 | Paeniclostridium_sordellii_UMC1__.RAST.CDS.3427 | -
Dihydroorotase | (S)-dihydroorotate + H2O <=> N-Carbamoyl-L-aspartate + H+ | cytoplasm | 3.5.2.3 | Paeniclostridium_sordellii_UMC1__.RAST.CDS.3428 | -
dihydoorotic acid dehydrogenase (quinone8) | (S)-dihydroorotate + Ubiquinone-8 => Orotate + Ubiquinol-8 | cytoplasm | 1.3.5.2 | Paeniclostridium_sordellii_UMC1__.RAST.CDS.3430 and Paeniclostridium_sordellii_UMC1__.RAST.CDS.3429 | -
Orotidine-5-phosphate pyrophosphate phosphoribosyltransferase | Orotate + 5-Phospho-alpha-D-ribose 1-diphosphate => Orotidine 5-phosphate + Diphosphate | cytoplasm | 2.4.2.10 | Paeniclostridium_sordellii_UMC1__.RAST.CDS.3431 | -
Orotidine-5-Phosphate Decarboxylase | H+ + Orotidine 5-phosphate => CO2 + UMP | cytoplasm | 4.1.1.23 | Paeniclostridium_sordellii_UMC1__.RAST.CDS.183 | -
dihydroorotic acid (menaquinone-8) | (S)-dihydroorotate + Menaquinone 8 => Menaquinol 8 + Orotate | cytoplasm | 1.3.5.2 | Paeniclostridium_sordellii_UMC1__.RAST.CDS.3429 and Paeniclostridium_sordellii_UMC1__.RAST.CDS.3430 | -
Uridine Kinase (ATP:Uridine) | ATP + Uridine => ADP + H+ + UMP | cytoplasm | 2.7.1.213, 2.7.1.48 | Paeniclostridium_sordellii_UMC1__.RAST.CDS.2027 or Paeniclostridium_sordellii_UMC1__.RAST.CDS.3339 | -
cytidine kinase (dCTP:Cytidine) | Cytidine + dCTP => CMP + dCDP + H+ | cytoplasm | 2.7.1.48 | Paeniclostridium_sordellii_UMC1__.RAST.CDS.2027 | -
cytidine kinase (dUTP:Cytidine) | Cytidine + dUTP => CMP + dUDP + H+ | cytoplasm | 2.7.1.48 | Paeniclostridium_sordellii_UMC1__.RAST.CDS.2027 | -
cytidine kinase (dATP:Cytidine) | Cytidine + dATP => CMP + dADP + H+ | cytoplasm | 2.7.1.48 | Paeniclostridium_sordellii_UMC1__.RAST.CDS.2027 | -
cytidine kinase (dGTP:Cytidine) | Cytidine + dGTP => CMP + dGDP + H+ | cytoplasm | 2.7.1.48 | Paeniclostridium_sordellii_UMC1__.RAST.CDS.2027 | -
cytidine kinase (dTTP:Cytidine) | Cytidine + dTTP => CMP + dTDP + H+ | cytoplasm | 2.7.1.48 | Paeniclostridium_sordellii_UMC1__.RAST.CDS.2027 | -
uridine kinase (GTP:Uridine) | GTP + Uridine => GDP + H+ + UMP | cytoplasm | 2.7.1.48 | Paeniclostridium_sordellii_UMC1__.RAST.CDS.2027 or Paeniclostridium_sordellii_UMC1__.RAST.CDS.3339 | -
uridine kinase (ITP:Uridine) | ITP(3-) + Uridine => H+ + IDP(3-) + UMP | cytoplasm | 2.7.1.48 | Paeniclostridium_sordellii_UMC1__.RAST.CDS.2027 or Paeniclostridium_sordellii_UMC1__.RAST.CDS.3339 | -
uridine kinase (UTP:Uridine) | Uridine + UTP => H+ + UDP + UMP | cytoplasm | 2.7.1.48 | Paeniclostridium_sordellii_UMC1__.RAST.CDS.2027 | -
uridine kinase (dCTP:Uridine) | dCTP + Uridine => dCDP + H+ + UMP | cytoplasm | 2.7.1.48 | Paeniclostridium_sordellii_UMC1__.RAST.CDS.2027 | -
uridine kinase (dUTP:Uridine) | dUTP + Uridine => dUDP + H+ + UMP | cytoplasm | 2.7.1.48 | Paeniclostridium_sordellii_UMC1__.RAST.CDS.2027 | -
uridine kinase (dATP:Uridine) | dATP + Uridine => dADP + H+ + UMP | cytoplasm | 2.7.1.48 | Paeniclostridium_sordellii_UMC1__.RAST.CDS.2027 | -
uridine kinase (dGTP:Uridine) | dGTP + Uridine => dGDP + H+ + UMP | cytoplasm | 2.7.1.48 | Paeniclostridium_sordellii_UMC1__.RAST.CDS.2027 | -
uridine kinase (dTTP:Uridine) | dTTP + Uridine => dTDP + H+ + UMP | cytoplasm | 2.7.1.48 | Paeniclostridium_sordellii_UMC1__.RAST.CDS.2027 | -
yUMP synthetase | alpha-D-Ribose 5-phosphate + uracil <=> H2O + Pseudouridine 5-phosphate | cytoplasm | 4.2.1.70 | (Paeniclostridium_sordellii_UMC1__.RAST.CDS.1106 and (Paeniclostridium_sordellii_UMC1__.RAST.CDS.94 or Paeniclostridium_sordellii_UMC1__.RAST.CDS.1340)) or (unknown gene and Paeniclostridium_sordellii_UMC1__.RAST.CDS.3359 and unknown gene and Paeniclostridium_sordellii_UMC1__.RAST.CDS.2105 and Paeniclostridium_sordellii_UMC1__.RAST.CDS.2274 and unknown gene) | -

Genes: Paeniclostridium_sordellii_UMC1__.RAST.CDS.3427, Paeniclostridium_sordellii_UMC1__.RAST.CDS.185, Paeniclostridium_sordellii_UMC1__.RAST.CDS.184, Paeniclostridium_sordellii_UMC1__.RAST.CDS.3430, Paeniclostridium_sordellii_UMC1__.RAST.CDS.3429, Paeniclostridium_sordellii_UMC1__.RAST.CDS.3428, Paeniclostridium_sordellii_UMC1__.RAST.CDS.183, Paeniclostridium_sordellii_UMC1__.RAST.CDS.3431, Paeniclostridium_sordellii_UMC1__.RAST.CDS.2027, Paeniclostridium_sordellii_UMC1__.RAST.CDS.3339, Paeniclostridium_sordellii_UMC1__.RAST.CDS.1106, Paeniclostridium_sordellii_UMC1__.RAST.CDS.94, Paeniclostridium_sordellii_UMC1__.RAST.CDS.1340, Paeniclostridium_sordellii_UMC1__.RAST.CDS.3359, Paeniclostridium_sordellii_UMC1__.RAST.CDS.2105, Paeniclostridium_sordellii_UMC1__.RAST.CDS.2274

Subsystem: Pyrimidine synthesis